Clusters of the STRING functional association network
Organism: Stenotrophomonas rhizophila
Each line gives the genes, then the name.

AHY57864.1, AHY57865.1, recG, AHY57867.1, AHY60735.1 -> Mixed, incl. RelA/SpoT, and Ribonucleotide reductase, small chain
AHY57255.1, AHY57304.1, AHY57522.1, AHY57974.1, AHY59154.1, AHY59155.1, AHY59156.1, greA, AHY59554.1, AHY60052.1, rsmI, AHY60311.1, AHY60312.1, AHY60313.1, AHY60314.1, AHY60613.1 -> Mostly uncharacterized, incl. Horizontal gene transfer, and DHHA1 domain
AHY57255.1, AHY57304.1, AHY57522.1, AHY59554.1, AHY60052.1, rsmI, AHY60311.1, AHY60312.1, AHY60313.1, AHY60314.1, AHY60613.1 -> Mixed, incl. Horizontal gene transfer, and Maf-like protein
AHY57255.1, AHY57304.1, AHY57522.1, AHY59554.1, AHY60052.1, AHY60613.1 -> Mixed, incl. Horizontal gene transfer, and Maf-like protein
rsmI, AHY60311.1, AHY60312.1, AHY60313.1, AHY60314.1 -> Mixed, incl. rRNA 2-O-methylation, and FAD-linked oxidase, C-terminal
AHY57974.1, AHY59154.1, AHY59155.1, AHY59156.1, greA -> Mixed, incl. DHHA1 domain, and Transcription elongation factor GreA
AHY60058.1, recR, AHY60060.1, AHY60062.1, AHY60063.1, AHY60064.1 -> Mixed, incl. HIT domain, and Topoisomerases, DnaG-type primases, OLD family nucleases and RecR proteins
aroE, trpE, AHY57364.1, trpD, trpC, AHY57605.1, AHY57642.1, argD, AHY57917.1, aroB, aroK, AHY58205.1, aroC, asd, trpF, trpB, trpA, AHY58421.1, argG, AHY58423.1, AHY58424.1, AHY58425.1, argC, argH, proB, proA, AHY58572.1, serC, AHY58615.1, aroA, dapB, cutC, AHY59198.1, AHY59199.1, AHY59200.1, hisI, hisF, hisA, hisH, hisB, hisC, hisD, hisG, AHY59209.1, AHY59210.1, AHY59212.1, AHY59213.1, thrB, AHY59215.1, AHY59357.1, dapA, AHY59934.1, AHY60011.1, proC, AHY60043.1, AHY60133.1, AHY60684.1 -> Amino-acid biosynthesis, and Phenylalanine, tyrosine and tryptophan biosynthesis
aroE, trpE, AHY57364.1, trpD, trpC, AHY57605.1, aroB, aroK, AHY58205.1, aroC, trpF, trpB, trpA, AHY58572.1, serC, AHY58615.1, aroA, cutC, AHY59198.1, AHY59199.1, AHY59200.1, hisI, hisF, hisA, hisH, hisB, hisC, hisD, hisG, AHY59209.1, AHY59210.1, AHY59212.1, AHY60043.1, AHY60133.1 -> Phenylalanine, tyrosine and tryptophan biosynthesis, and Histidine biosynthesis
aroE, trpE, AHY57364.1, trpD, trpC, aroB, aroK, aroC, trpF, trpB, trpA, serC, AHY58615.1, aroA, AHY60043.1 -> Aromatic amino acid biosynthesis, and Chorismate mutase type II
trpE, AHY57364.1, trpD, trpC, trpF, trpB, trpA -> Tryptophan biosynthesis
aroE, aroB, aroK, aroC, aroA -> Chorismate biosynthetic process
AHY58205.1, AHY58572.1, AHY59200.1, hisI, hisF, hisA, hisH, hisB, hisC, hisD, hisG, AHY59209.1, AHY59210.1, AHY59212.1 -> Histidine biosynthetic process, and Crp-type HTH domain
hisI, hisF, hisA, hisH, hisB, hisC, hisD, hisG -> Histidine biosynthesis
AHY57642.1, argD, asd, AHY58421.1, argG, AHY58423.1, AHY58424.1, AHY58425.1, argC, argH, proB, proA, dapB, AHY59213.1, thrB, AHY59215.1, AHY59357.1, dapA, AHY59934.1, AHY60684.1 -> Arginine metabolic process, and Monobactam biosynthesis
argD, AHY58421.1, argG, AHY58423.1, AHY58424.1, AHY58425.1, argC, argH, proB, proA, AHY59357.1, AHY60684.1 -> Arginine metabolic process, and Proline biosynthesis
AHY58421.1, argG, AHY58423.1, AHY58424.1, argC, argH -> Arginine biosynthesis
asd, dapB, AHY59213.1, thrB, AHY59215.1, dapA, AHY59934.1 -> Monobactam biosynthesis, and GHMP kinases C terminal
